Lanosterol biosynthesis in Venturia inaequalis

Class: Terpene metabolism. Proteins placed by automatic annotation (unreviewed entries).

Sub-pathway: lanosterol from farnesyl diphosphate
Step 1 of 3: squalene synthase (EC 2.5.1.21). Genes: EG327_008179 (A0A8H3U396)
  2 (2E,6E)-farnesyl diphosphate + NADPH + H(+) = squalene + 2 diphosphate + NADP(+) [RHEA:32295]
  2 (2E,6E)-farnesyl diphosphate + NADH + H(+) = squalene + 2 diphosphate + NAD(+) [RHEA:32299]
